Phosphatidylglycerol biosynthesis in Waltera intestinalis

Class: Phospholipid metabolism. Proteins placed by automatic annotation (unreviewed entries).

Sub-pathway: phosphatidylglycerol from CDP-diacylglycerol
Step 1 of 2: CDP-diacylglycerol--glycerol-3-phosphate 1-phosphatidyltransferase (EC 2.7.8.5). Genes: pgsA (FYJ59_00555, A0A6L5YGF4)
  a CDP-1,2-diacyl-sn-glycerol + sn-glycerol 3-phosphate = a 1,2-diacyl-sn-glycero-3-phospho-(1'-sn-glycero-3'-phosphate) + CMP + H(+) [RHEA:12593]
